# Fluorobenzoate degradation - Flavobacterium pectinovorum
KEGG pathway fpec00364
Organism: Flavobacterium pectinovorum (Prokaryotes > Bacteria > Bacteroidota > Flavobacterium)
Projected from a reference pathway through KEGG orthologs, so not all of it need apply to this organism.
Class: Metabolism > Xenobiotics biodegradation and metabolism

Reactions
5-Fluoromuconolactone => 2-Maleylacetate. 5-Fluoromuconolactone + H2O <=> 2-Maleylacetate + Hydrofluoric acid (R08120, EC 3.1.1.45). Catalysed by carboxymethylenebutenolidase: Q1W71_02595.
4-Fluoromuconolactone => 2-Maleylacetate. 4-Fluoromuconolactone + H2O <=> 2-Maleylacetate + Hydrofluoric acid (R08121, EC 3.1.1.45). Catalysed by carboxymethylenebutenolidase: Q1W71_02595.
